Fatty acid synthesis in Vibrio natriegens NBRC 15636 = ATCC 14048 = DSM 759
Subsystem of Vibrio-natriegens-ATCC_14048-LB (27410/27410-2020-group-project-group-7_vibrio-natriegens), a genome-scale metabolic model of Vibrio natriegens NBRC 15636 = ATCC 14048 = DSM 759. It holds 14 reactions and 4 genes.
The model file names no subsystems; reactions are grouped by the subsystem or pathway that their identifiers have in BiGG, VMH, KEGG or MetaCyc, so a group may be only a fragment of its pathway.

- Acetoacetyl-ACP + 11 H+ + 3 Malonyl-[acyl-carrier protein] + 8 NADPH → 3 Acyl carrier protein + 3 CO2 + Decanoyl-ACP (n-C10:0ACP) + 4 H2O + 8 NADP+ in the cytosol. Fatty acid biosynthesis (n-C10:0), encoded by WP_020333770.1 or (WP_020333770.1 and WP_020334789.1).
- Decanoyl-ACP (n-C10:0ACP) + 3 H+ + Malonyl-[acyl-carrier protein] + 2 NADPH → Acyl carrier protein + CO2 + Dodecanoyl-ACP (n-C12:0ACP) + H2O + 2 NADP+ in the cytosol. Fatty acid biosynthesis (n-C12:0), encoded by WP_020333770.1 or (WP_020333770.1 and WP_020334789.1).
- Dodecanoyl-ACP (n-C12:0ACP) + 3 H+ + Malonyl-[acyl-carrier protein] + 2 NADPH → Acyl carrier protein + CO2 + H2O + Myristoyl-ACP (n-C14:0ACP) + 2 NADP+ in the cytosol. Fatty acid biosynthesis (n-C14:0), encoded by WP_020333770.1 or (WP_020333770.1 and WP_020334789.1).
- 3 H+ + Malonyl-[acyl-carrier protein] + Myristoyl-ACP (n-C14:0ACP) + 2 NADPH → Acyl carrier protein + CO2 + H2O + 2 NADP+ + Palmitoyl-ACP (n-C16:0ACP) in the cytosol. Fatty acid biosynthesis (n-C16:0), encoded by WP_020333770.1 or (WP_020333770.1 and WP_020334789.1).
- 3 H+ + Malonyl-[acyl-carrier protein] + 2 NADPH + Palmitoyl-ACP (n-C16:0ACP) → Acyl carrier protein + CO2 + H2O + 2 NADP+ + Octadecanoyl-ACP (n-C18:0ACP) in the cytosol. Fatty acid biosynthesis (n-C18:0), encoded by WP_020333770.1 or (WP_020333770.1 and WP_020334789.1).
- 2 H+ + Malonyl-[acyl-carrier protein] + NADPH + Palmitoyl-ACP (n-C16:0ACP) → Acyl carrier protein + CO2 + H2O + NADP+ + Cis-octadec-11-enoyl-[acyl-carrier protein] (n-C18:1) in the cytosol. Fatty acid biosynthesis (n-C18:1), encoded by WP_020333770.1 or (WP_020333770.1 and WP_020334789.1).
- 2 H+ + Malonyl-[acyl-carrier protein] + NADPH + Palmitoyl-ACP (n-C16:0ACP) → (R)-3-Hydroxyoctadecanoyl-[acyl-carrier protein] + Acyl carrier protein + CO2 + NADP+ in the cytosol. KAS HP2, encoded by WP_020333736.1 or WP_020333770.1 or (WP_020333770.1 and WP_020334789.1).
- 2 H+ + Malonyl-[acyl-carrier protein] + Myristoyl-ACP (n-C14:0ACP) + NADPH → Acyl carrier protein + CO2 + H2O + Cis-hexadec-9-enoyl-[acyl-carrier protein] (n-C16:1) + NADP+ in the cytosol. Fatty acid biosynthesis (n-C16:1), encoded by WP_020333770.1 or (WP_020333770.1 and WP_020334789.1).
- 2 H+ + Malonyl-[acyl-carrier protein] + Myristoyl-ACP (n-C14:0ACP) + NADPH → R-3-hydroxypalmitoyl-[acyl-carrier protein] + Acyl carrier protein + CO2 + NADP+ in the cytosol. KAS HP, encoded by WP_020333770.1 or (WP_020333770.1 and WP_020334789.1).
- Dodecanoyl-ACP (n-C12:0ACP) + 2 H+ + Malonyl-[acyl-carrier protein] + NADPH → Acyl carrier protein + CO2 + H2O + NADP+ + Cis-tetradec-7-enoyl-[acyl-carrier protein] (n-C14:1) in the cytosol. Fatty acid biosynthesis (n-C14:1), encoded by WP_020333770.1 or (WP_020333770.1 and WP_020334789.1).
- Acetoacetyl-ACP + 23 H+ + 7 Malonyl-[acyl-carrier protein] + 16 NADPH → 7 Acyl carrier protein + 7 CO2 + 8 H2O + 16 NADP+ + Octadecanoyl-ACP (n-C18:0ACP) in the cytosol. C180SN, encoded by WP_020333736.1.
- Acetyl-CoA + 23 H+ + 8 Malonyl-CoA + 16 NADPH → 8 CO2 + 9 CoA + 7 H2O + 16 NADP+ + Octadecanoate (n-C18:0) in the cytosol. B-ketoacyl synthetase (octadecanoate) (EC 2.3.1.41), encoded by WP_020334842.1.
- Acetyl-CoA + 22 H+ + 8 Malonyl-CoA + 15 NADPH → 8 CO2 + 9 CoA + 7 H2O + 15 NADP+ + Octadecenoate (n-C18:1) in the cytosol. B-ketoacyl synthetase (n-C18:1), encoded by WP_020334842.1.
- Acetyl-CoA + 19 H+ + 7 Malonyl-CoA + 13 NADPH → 7 CO2 + 8 CoA + 6 H2O + Hexadecenoate (n-C16:1) + 13 NADP+ in the cytosol. B-ketoacyl synthetase (n-C16:1), encoded by WP_020334842.1.